Pathway: beta-Alanine metabolism - Cariama cristata (Red-legged seriema)
KEGG pathway ccri00410
Organism: Cariama cristata (Red-legged seriema) (Eukaryotes > Animals > Birds > Cariamiformes)
Derived from the reference map by orthology, which does not show that the pathway is active here.
Class: Metabolism > Metabolism of other amino acids

## Pyrimidine degradation, uracil => beta-alanine, thymine => 3-aminoisobutanoate (module M00046, complete in this genome)
Step 1: Uracil <=> 5,6-Dihydrouracil. 5,6-Dihydrouracil + NADP+ <=> Uracil + NADPH + H+ (R00978, EC 1.3.1.2). Catalysed by dihydropyrimidine dehydrogenase (NADP+): DPYD (104159053).
Step 2: 5,6-Dihydrouracil <=> 3-Ureidopropionate. 5,6-Dihydrouracil + H2O <=> 3-Ureidopropionate (R02269, EC 3.5.2.2). Catalysed by dihydropyrimidinase: DPYS (104167343).
Step 3: 3-Ureidopropionate <=> beta-Alanine. 3-Ureidopropionate + H2O <=> beta-Alanine + CO2 + Ammonia (R00905, EC 3.5.1.6). Catalysed by beta-ureidopropionase: UPB1 (104157952).
Step 4: New starting compound: Thymine => (R)-5,6-Dihydrothymine. (R)-5,6-Dihydrothymine + NADP+ <=> Thymine + NADPH + H+ (R01415, EC 1.3.1.2). Catalysed by dihydropyrimidine dehydrogenase (NADP+): DPYD.
Step 5: (R)-5,6-Dihydrothymine => (R)-3-Ureidoisobutyrate. (R)-5,6-Dihydrothymine + H2O <=> (R)-3-Ureidoisobutyrate (R03055, EC 3.5.2.2). Catalysed by dihydropyrimidinase: DPYS.
Step 6: (R)-3-Ureidoisobutyrate => (R)-3-Amino-2-methylpropanoate. (R)-3-Ureidoisobutyrate + H2O <=> (R)-3-Amino-2-methylpropanoate + CO2 + Ammonia (R04666, EC 3.5.1.6). Catalysed by beta-ureidopropionase: UPB1.

## Malonate semialdehyde pathway, propanoyl-CoA => acetyl-CoA (module M00013, partly present)
Step 1: Propanoyl-CoA <=> Propenoyl-CoA. Electron-transferring flavoprotein + Propanoyl-CoA <=> Reduced electron-transferring flavoprotein + Propenoyl-CoA (R04432, EC 1.3.8.1). Catalysed by butyryl-CoA dehydrogenase: ACADS (104155091). Alternatively: Propanoyl-CoA + Oxygen <=> Propenoyl-CoA + Hydrogen peroxide (R12356, EC 1.3.3.6). Catalysed by acyl-CoA oxidase: ACOX3 (104165837), ACOX1 (104160036).
Step 2: Propenoyl-CoA <=> 3-Hydroxypropionyl-CoA. 3-Hydroxypropionyl-CoA <=> Propenoyl-CoA + H2O (R03045, EC 4.2.1.17). Catalysed by enoyl-CoA hydratase / 3-hydroxyacyl-CoA dehydrogenase / 3,2-trans-enoyl-CoA isomerase: EHHADH (104166182); enoyl-CoA hydratase / long-chain 3-hydroxyacyl-CoA dehydrogenase: HADHA (104160439).
Step 3: 3-Hydroxypropionyl-CoA <=> 3-Hydroxypropanoate. 3-Hydroxypropanoate + CoA <=> 3-Hydroxypropionyl-CoA + H2O (R03158, EC 3.1.2.4). Catalysed by 3-hydroxyisobutyryl-CoA hydrolase: HIBCH (104158942).
Step 4: 3-Hydroxypropanoate <=> 3-Oxopropanoate. Reaction R01608. No gene is listed for this step.
Step 5: 3-Oxopropanoate => Acetyl-CoA. 3-Oxopropanoate + CoA + NAD+ <=> Acetyl-CoA + CO2 + NADH + H+ (R00705, EC 1.2.1.18, 1.2.1.27). Catalysed by malonate-semialdehyde dehydrogenase (acetylating) / methylmalonate-semialdehyde dehydrogenase: ALDH6A1 (104168608). Alternatively: 3-Oxopropanoate + CoA + NADP+ <=> Acetyl-CoA + CO2 + NADPH + H+ (R00706, EC 1.2.1.18). Catalysed by malonate-semialdehyde dehydrogenase (acetylating) / methylmalonate-semialdehyde dehydrogenase: ALDH6A1.

## Further reactions
  beta-Alanine <=> 3-Oxopropanoate. beta-Alanine + 2-Oxoglutarate <=> 3-Oxopropanoate + L-Glutamate (R00908, EC 2.6.1.19). Catalysed by 4-aminobutyrate aminotransferase / (S)-3-amino-2-methylpropionate transaminase: ABAT (104160366).
  Carnosine => beta-Alanine + L-Histidine. Carnosine + H2O <=> beta-Alanine + L-Histidine (R01166, EC 3.4.13.18, 3.4.13.20). Catalysed by beta-Ala-His dipeptidase: CNDP1 (104154684); cytosolic nonspecific dipeptidase: CNDP2 (104155598).
  beta-Alanyl-N(pi)-methyl-L-histidine => beta-Alanine. beta-Alanyl-N(pi)-methyl-L-histidine + H2O <=> beta-Alanine + N(pi)-Methyl-L-histidine (R03288, EC 3.4.13.20). Catalysed by beta-Ala-His dipeptidase: CNDP1.
  L-Aspartate => beta-Alanine. L-Aspartate <=> beta-Alanine + CO2 (R00489, EC 4.1.1.11, 4.1.1.15). Catalysed by glutamate decarboxylase: GAD1 (104158952), GAD2 (104163648); sulfinoalanine decarboxylase / aspartate 1-decarboxylase: GADL1 (104158017).
  Malonyl-CoA => Acetyl-CoA. Malonyl-CoA <=> Acetyl-CoA + CO2 (R00233, EC 4.1.1.9). Catalysed by malonyl-CoA decarboxylase: MLYCD (104157252).
  Spermine => Spermidine + 3-Aminopropanal. Spermine + Oxygen + H2O <=> Spermidine + 3-Aminopropanal + Hydrogen peroxide (R09076, EC 1.5.3.16). Catalysed by spermine oxidase: SMOX (104161421).
  3-Aminopropanal => beta-Alanine. 3-Aminopropanal + NAD+ + H2O <=> beta-Alanine + NADH + H+ (R00904, EC 1.2.1.3, 1.2.1.5). Catalysed by aldehyde dehydrogenase (NAD+): ALDH2 (104159321), ALDH3A2 (104167706); aldehyde dehydrogenase (NAD(P)+): 104167068, 104167069; aldehyde dehydrogenase family 9 member A1: ALDH9A1 (104163762); aldehyde dehydrogenase family 7 member A1: ALDH7A1 (104155149).
  4-Aminobutyraldehyde => 4-Aminobutanoate. 4-Aminobutyraldehyde + NAD+ + H2O <=> 4-Aminobutanoate + NADH + H+ (R02549, EC 1.2.1.3). Catalysed by aldehyde dehydrogenase (NAD+): ALDH2, ALDH3A2; aldehyde dehydrogenase family 9 member A1: ALDH9A1; aldehyde dehydrogenase family 7 member A1: ALDH7A1.
  1,3-Diaminopropane => 3-Aminopropanal. 1,3-Diaminopropane + Oxygen + H2O <=> 3-Aminopropanal + Ammonia + Hydrogen peroxide (R03139, EC 1.4.3.21). Catalysed by primary-amine oxidase: 104159206, 104159215, 104159224.

## Compounds on the reference map, across all species
Acetyl-CoA; L-Aspartate; Malonyl-CoA; beta-Alanine; Propanoyl-CoA; Uracil; L-Histidine; 3-Oxopropanoate; Spermidine; 4-Aminobutanoate; Malonate; Carnosine; 5,6-Dihydrouracil; 4-Aminobutyraldehyde; Spermine; Propynoate; Pantothenate; Propenoyl-CoA; 1,3-Diaminopropane; 3-Hydroxypropanoate; N-Acetyl-beta-alanine; beta-Alanyl-N(pi)-methyl-L-histidine; beta-Alanyl-CoA; 3-Ureidopropionate; D-4'-Phosphopantothenate; Quinolinate; beta-Alanyl-L-arginine; beta-Alanyl-L-lysine; 3-Aminopropanal; 3-Hydroxypropionyl-CoA; beta-Nitropropanoate; 3-Aminopropiononitrile

## Modules complete in this genome
  Pyrimidine degradation, uracil => beta-alanine, thymine => 3-aminoisobutanoate (M00046)

## Related pathways
  Fatty acid biosynthesis; Pyrimidine metabolism; Alanine, aspartate and glutamate metabolism; Arginine and proline metabolism; Propanoate metabolism; Pantothenate and CoA biosynthesis
